tRNA modification in Chitinolyticbacter meiyuanensis SYBC-H1

Genome GCF_008033135.1 (Betaproteobacteria); 42 of 67 orthologous groups present.

- DusA, tRNA-dihydrouridine synthase (COG0042; EC 1.3.1.91): FLM21_RS08920 (WP_246120855.1, 316 aa), FLM21_RS19145 (WP_148717611.1, 343 aa), FLM21_RS20070 (WP_281284957.1, 331 aa)
  (1) 5,6-dihydrouridine(20) in tRNA + NADP(+) = uridine(20) in tRNA + NADPH + H(+). (2) 5,6-dihydrouridine(20) in tRNA + NAD(+) = uridine(20) in tRNA + NADH + H(+)
- MiaA, tRNA A37 N6-isopentenylltransferase MiaA (COG0324; EC 2.5.1.75): FLM21_RS05665 (WP_148714631.1, 312 aa)
  adenosine(37) in tRNA + dimethylallyl diphosphate = N(6)-dimethylallyladenosine(37) in tRNA + diphosphate
- MiaB, tRNA A37 methylthiotransferase MiaB (COG0621; EC 2.8.4.3): FLM21_RS03760 (WP_148714288.1, 450 aa), FLM21_RS13580 (WP_148716084.1, 438 aa)
  N(6)-dimethylallyladenosine(37) in tRNA + (sulfur carrier)-SH + AH2 + 2 S-adenosyl-L-methionine = 2-methylsulfanyl-N(6)-dimethylallyladenosine(37) in tRNA + (sulfur carrier)-H + 5'-deoxyadenosine + L-methionine + A + S-adenosyl-L-homocysteine + 2 H(+)
- TsaB, tRNA A37 threonylcarbamoyladenosine modification protein TsaB (COG1214): FLM21_RS06605 (WP_148714802.1, 226 aa)
- TsaC, tRNA A37 threonylcarbamoyladenosine synthetase subunit TsaC/SUA5/YrdC (COG0009; EC 2.7.7.87): FLM21_RS08405 (WP_187360146.1, 348 aa), FLM21_RS12095 (WP_148715804.1, 207 aa)
  L-threonine + hydrogencarbonate + ATP = L-threonylcarbamoyladenylate + diphosphate + H2O
- TsaD, tRNA A37 threonylcarbamoyltransferase TsaD (COG0533; EC 2.3.1.234): FLM21_RS09440 (WP_148717502.1, 337 aa)
  L-threonylcarbamoyladenylate + adenosine(37) in tRNA = N(6)-L-threonylcarbamoyladenosine(37) in tRNA + AMP + H(+)
- TsaE, tRNA A37 threonylcarbamoyladenosine biosynthesis protein TsaE (COG0802): FLM21_RS05690 (WP_148714636.1, 159 aa)
- TcdA, tRNA A37 threonylcarbamoyladenosine dehydratase (COG1179): FLM21_RS13575 (WP_148716083.1, 261 aa)
- TrmB, tRNA G46 N7-methylase TrmB (COG0220; EC 2.1.1.33): FLM21_RS03090 (WP_148714161.1, 236 aa)
  guanosine(46) in tRNA + S-adenosyl-L-methionine = N(7)-methylguanosine(46) in tRNA + S-adenosyl-L-homocysteine
- TrmD, tRNA G37 N-methylase TrmD (COG0336; EC 2.1.1.228): FLM21_RS05370 (WP_148717454.1, 251 aa)
  guanosine(37) in tRNA + S-adenosyl-L-methionine = N(1)-methylguanosine(37) in tRNA + S-adenosyl-L-homocysteine + H(+)
- MnmA, tRNA U34 2-thiouridine synthase MnmA/TrmU, contains the PP-loop ATPase domain (COG0482; EC 2.8.1.13): FLM21_RS05430 (WP_148714587.1, 357 aa)
  S-sulfanyl-L-cysteinyl-[protein] + uridine(34) in tRNA + AH2 + ATP = 2-thiouridine(34) in tRNA + L-cysteinyl-[protein] + A + AMP + diphosphate + H(+)
- MnmC, tRNA U34 5-methylaminomethyl-2-thiouridine-forming methyltransferase MnmC (COG4121; EC 2.1.1.61): FLM21_RS12815 (WP_148715938.1, 627 aa)
  5-aminomethyl-2-thiouridine(34) in tRNA + S-adenosyl-L-methionine = 5-methylaminomethyl-2-thiouridine(34) in tRNA + S-adenosyl-L-homocysteine + H(+)
- MnmE, tRNA U34 5-carboxymethylaminomethyl modifying GTPase MnmE/TrmE (COG0486): FLM21_RS20670 (WP_148717390.1, 444 aa)
- MnmG, tRNA U34 5-carboxymethylaminomethyl modifying enzyme MnmG/GidA (COG0445): FLM21_RS01390 (WP_148713851.1, 638 aa)
- PcnB, tRNA nucleotidyltransferase/poly(A) polymerase (COG0617; EC 2.7.7.72): FLM21_RS02255 (WP_148714006.1, 402 aa), FLM21_RS20245 (WP_246120772.1, 453 aa)
  a tRNA precursor + 2 CTP + ATP = a tRNA with a 3' CCA end + 3 diphosphate
- QueA, S-adenosylmethionine:tRNA-ribosyltransferase-isomerase (queuine synthetase) (COG0809; EC 2.4.99.17): FLM21_RS06735 (WP_148714835.1, 346 aa)
  7-aminomethyl-7-carbaguanosine(34) in tRNA + S-adenosyl-L-methionine = epoxyqueuosine(34) in tRNA + adenine + L-methionine + 2 H(+)
- QueC, 7-cyano-7-deazaguanine synthase (queuosine biosynthesis) (COG0603; EC 6.3.4.20): FLM21_RS00670 (WP_148713718.1, 232 aa)
  7-carboxy-7-carbaguanine + NH4(+) + 2 ATP = 7-cyano-7-carbaguanine + 2 AMP + 2 diphosphate + 2 H(+)
- QueD, 6-pyruvoyl-tetrahydropterin synthase (COG0720; EC 4.1.2.50): FLM21_RS03605 (WP_148714259.1, 198 aa)
  7,8-dihydroneopterin 3'-triphosphate + H2O = 6-carboxy-5,6,7,8-tetrahydropterin + triphosphate + acetaldehyde + 2 H(+)
- QueE, 7-carboxy-7-deazaguanine synthase NrdG/QueE (COG0602; EC:4.3.99.3): FLM21_RS00660 (WP_148713716.1, 215 aa)
  6-carboxy-5,6,7,8-tetrahydropterin + H(+) = 7-carboxy-7-carbaguanine + NH4(+)
- QueFC, NADPH-dependent 7-cyano-7-deazaguanine reductase QueF, C-terminal domain (COG0780; EC 1.7.1.13): FLM21_RS13345 (WP_148716042.1, 275 aa)
  7-aminomethyl-7-carbaguanine + 2 NADP(+) = 7-cyano-7-carbaguanine + 2 NADPH + 3 H(+)
- QueG, Epoxyqueuosine reductase QueG (queuosine biosynthesis) (COG1600; EC 1.17.99.6): FLM21_RS05695 (WP_148714637.1, 358 aa)
  epoxyqueuosine(34) in tRNA + AH2 = queuosine(34) in tRNA + A + H2O
- SpoU, tRNA G18 (ribose-2'-O)-methylase SpoU (COG0566; EC 2.1.1.34): FLM21_RS11350 (WP_148715675.1, 248 aa), FLM21_RS12165 (WP_148715817.1, 261 aa)
  guanosine(18) in tRNA + S-adenosyl-L-methionine = 2'-O-methylguanosine(18) in tRNA + S-adenosyl-L-homocysteine + H(+)
- TadA, tRNA(Arg) A34 adenosine deaminase TadA (COG0590; EC 3.5.4.33): FLM21_RS10350 (WP_222846819.1, 152 aa)
  adenosine(34) in tRNA + H2O + H(+) = inosine(34) in tRNA + NH4(+)
- RluF, tRNA(Tyr)-35 pseudouridylate synthase RluF (COG1187): FLM21_RS01755 (WP_148713919.1, 238 aa), FLM21_RS02880 (WP_148714120.1, 244 aa), FLM21_RS03070 (WP_187360060.1, 239 aa), FLM21_RS05415 (WP_148714584.1, 213 aa), FLM21_RS09680 (WP_187360172.1, 366 aa), FLM21_RS21055 (WP_222846749.1, 60 aa)
- Tgt, Queuine/archaeosine tRNA-ribosyltransferase (COG0343; EC 2.4.2.29): FLM21_RS06755 (WP_148714841.1, 375 aa)
  7-aminomethyl-7-carbaguanine + guanosine(34) in tRNA = 7-aminomethyl-7-carbaguanosine(34) in tRNA + guanine
- Thg1, tRNA(His) 5'-end guanylyltransferase (COG4021; EC 2.7.7.79): FLM21_RS04530 (WP_148714427.1, 257 aa)
  a 5'-end ribonucleotide-tRNA(His) + GTP + ATP + H2O = a 5'-end phospho-guanosine-ribonucleotide-tRNA(His) + AMP + 2 diphosphate + H(+)
- TilS, tRNA(Ile)-lysidine synthase TilS/MesJ or tRNA-C32 2-thiocytidine synthase TtcA (COG0037; EC 6.3.4.19;EC 2.8.1.-): FLM21_RS04040 (WP_148714337.1, 315 aa), FLM21_RS14660 (WP_148716283.1, 442 aa), FLM21_RS20425 (WP_222846734.1, 377 aa)
  cytidine(34) in tRNA(Ile2) + L-lysine + ATP = lysidine(34) in tRNA(Ile2) + AMP + diphosphate + H(+)
- Trm4, tRNA-C34 or C48 C5-methylase Trm4/Trm9 (COG0144; EC:2.1.1.229;EC 2.1.1.-): FLM21_RS18280 (WP_148716945.1, 428 aa), FLM21_RS19585 (WP_148717187.1, 420 aa)
  5-(carboxymethyl)uridine(34) in tRNA + S-adenosyl-L-methionine = 5-(2-methoxy-2-oxoethyl)uridine(34) in tRNA + S-adenosyl-L-homocysteine
- Trm7, tRNA-C32/G34 (ribose-2'-O)-methylase Trm7 (COG0293; EC 2.1.1.205): FLM21_RS17405 (WP_148716782.1, 206 aa)
  cytidine(32)/guanosine(34) in tRNA + 2 S-adenosyl-L-methionine = 2'-O-methylcytidine(32)/2'-O-methylguanosine(34) in tRNA + 2 S-adenosyl-L-homocysteine + 2 H(+)
- TrmA, tRNA/tmRNA/rRNA uracil-C5-methylase, TrmA/RlmC/RlmD family (COG2265; EC 2.1.1.35;EC 2.1.1.189;EC 2.1.1.190): FLM21_RS07520 (WP_148714980.1, 505 aa)
  uridine(54) in tRNA + S-adenosyl-L-methionine = 5-methyluridine(54) in tRNA + S-adenosyl-L-homocysteine + H(+); uridine(747) in 23S rRNA + S-adenosyl-L-methionine = 5-methyluridine(747) in 23S rRNA + S-adenosyl-L-homocysteine + H(+); uridine(1939) in 23S rRNA + S-adenosyl-L-methionine = 5-methyluridine(1939) in 23S rRNA + S-adenosyl-L-homocysteine + H(+)
- TrmJ, tRNA-C32,U32 (ribose-2'-O)-methylase TrmJ or a related methyltransferase (COG0565; EC 2.1.1.200): FLM21_RS09415 (WP_148715323.1, 254 aa)
  (1) cytidine(32) in tRNA + S-adenosyl-L-methionine = 2'-O-methylcytidine(32) in tRNA + S-adenosyl-L-homocysteine + H(+). (2) uridine(32) in tRNA + S-adenosyl-L-methionine = 2'-O-methyluridine(32) in tRNA + S-adenosyl-L-homocysteine + H(+)
- Dcm, tRNA-C38 C5-methylase DNMT2/TRDMT1 (COG0270; EC 2.1.1.204): FLM21_RS17680 (WP_148716841.1, 313 aa)
  cytidine(38) in tRNA + S-adenosyl-L-methionine = 5-methylcytidine(38) in tRNA + S-adenosyl-L-homocysteine + H(+)
- CmoB, tRNA-U34 carboxymethyltransferase CmoB (COG0500; EC 2.5.1.-): FLM21_RS10200 (WP_148715465.1, 358 aa)
- CmoM, tRNA-U34 5-carboxymethoxyuridine methylase CmoM (COG2227; EC:2.1.1.-): FLM21_RS01955 (WP_148713952.1, 405 aa), FLM21_RS07290 (WP_148714935.1, 239 aa), FLM21_RS17140 (WP_148716733.1, 256 aa)
- TapT, tRNA-U47 aminocarboxypropyltransferase TapT (COG1187; EC:2.5.1.25): FLM21_RS01755 (WP_148713919.1, 238 aa), FLM21_RS02880 (WP_148714120.1, 244 aa), FLM21_RS03070 (WP_187360060.1, 239 aa), FLM21_RS05415 (WP_148714584.1, 213 aa), FLM21_RS09680 (WP_187360172.1, 366 aa), FLM21_RS21055 (WP_222846749.1, 60 aa)
  a uridine in tRNA + S-adenosyl-L-methionine = a 3-[(3S)-3-amino-3-carboxypropyl]uridine in tRNA + S-methyl-5'-thioadenosine + H(+)
- TrmL, tRNA(Leu) C34 or U34 (ribose-2'-O)-methylase TrmL, contains SPOUT domain (COG0219; EC 2.1.1.207): FLM21_RS09265 (WP_148715295.1, 154 aa)
  (1) cytidine(34) in tRNA + S-adenosyl-L-methionine = 2'-O-methylcytidine(34) in tRNA + S-adenosyl-L-homocysteine + H(+). (2) 5-carboxymethylaminomethyluridine(34) in tRNA(Leu) + S-adenosyl-L-methionine = 5-carboxymethylaminomethyl-2'-O-methyluridine(34) in tRNA(Leu) + S-adenosyl-L-homocysteine + H(+)
- TrmO, tRNA (Thr-GGU) A37 N6-methylase (COG1720; EC 2.1.1.-): FLM21_RS07620 (WP_148714999.1, 228 aa)
- TrmR, tRNA 5-hydroxyU34 O-methylase TrmR/YrrM (COG4122; EC 2.1.1.-): FLM21_RS04685 (WP_148714458.1, 221 aa)
- Trm14, tRNA-G6 N2-methylase Trm14 (COG0116; EC 2.1.1.256): FLM21_RS00345 (WP_187360025.1, 437 aa)
  guanosine(6) in tRNA + S-adenosyl-L-methionine = N(2)-methylguanosine(6) in tRNA + S-adenosyl-L-homocysteine + H(+)
- TruA, tRNA-U38,U39,U40 pseudouridine synthase TruA (COG0101; EC 5.4.99.12): FLM21_RS12335 (WP_148715848.1, 260 aa)
  uridine(38/39/40) in tRNA = pseudouridine(38/39/40) in tRNA
- TruB, tRNA-U55 pseudouridine synthase TruB (COG0130; EC 5.4.99.25): FLM21_RS09630 (WP_148715362.1, 300 aa)
  uridine(55) in tRNA = pseudouridine(55) in tRNA
- Tyw1, Wyosine [tRNA(Phe)-imidazoG37] synthetase (COG0731; EC 4.1.3.44): FLM21_RS12760 (WP_187359889.1, 285 aa)
  N(1)-methylguanosine(37) in tRNA(Phe) + pyruvate + S-adenosyl-L-methionine = 4-demethylwyosine(37) in tRNA(Phe) + 5'-deoxyadenosine + L-methionine + CO2 + H2O
Not found in this genome: MiaE (COG4445), Bud32 (COG3642), Pcc1 (COG2892), Trm11 (COG1041), CCA1 (COG1746), Cgi121 (COG1617), Gcd14 (COG2519), Pus10 (COG1258), SEN2 (COG1676), SelU (COG2603), Tan1 (COG1818), TiaS (COG1571), TmcA (COG1444), TmcAL (COG1323), Trl1 (COG5324), Trm5 (COG2520), TrmFO (COG1206), TrmK (COG2384), TrmN6 (COG4123), TrmY (COG1901), Trm1 (COG1867), Trm10 (COG2419), TruD (COG0585), Tyw3 (COG1590),  (COG2117)
